Organism: Tripterygium wilfordii
Source: MapMan bin assignment (PLAZA 5.0)

Genes assigned to this bin (55):
TWI09G0215, TWI09G0330, TWI09G0427, TWI09G1601, TWI12G0368, TWI12G0484, TWI14G1076, TWI14G1443, TWI15G0249, TWI15G0809, TWI32G0009, TWI32G0031, TWI32G0142, TWI32G0716, TWI34G0451, TWI34G0580, TWI34G1420, TWI34G1649, TWI36G0412, TWI36G0625, TWI36G0678, TWI36G1778, TWI38G0155, TWI38G1349, TWI38G1472,
TWI38G1564, TWI38G1777, TWI38G1928, TWI53G0802, TWI53G1080, TWI53G1203, TWI53G1693, TWI56G0367, TWI56G1160, TWI56G1330, TWI59G0584, TWI60G0641, TWI60G1272, TWI63G0358, TWI63G0476, TWI63G0664, TWI63G0890, TWI63G1142, TWI63G1416, TWI73G0125, TWI73G0176, TWI73G0526, TWI75G0144, TWI77G0467, TWI77G0826,
TWI79G0928, TWI79G1035, TWI81G0039, TWI81G1030, TWI81G1063

MapMan bin: Protein modification > phosphorylation > TKL protein kinase superfamily > protein kinase (MAP3K-RAF)
Identifier: 18.4.1.30
Parent bin: Protein modification > phosphorylation > TKL protein kinase superfamily
